Organism: Carpinus fangiana
Source: MapMan bin assignment (PLAZA 5.0)

Genes assigned to this bin (1):
- Cfa019316

MapMan bin: Secondary metabolism > phenolics > flavonoid biosynthesis > dihydroflavonols > flavonoid 3'-hydroxylase
Identifier: 9.2.2.5.1
Parent bin: Secondary metabolism > phenolics > flavonoid biosynthesis > dihydroflavonols
